A KEGG organism pathway
Organism: Gracilinanus agilis (agile gracile opossum) (Eukaryotes > Animals > Mammals > Didelphimorphia)
Genes are placed on KEGG's reference pathway by orthology. The organism may not use every step.

Interactions and regulation (reference wiring, genes placed by orthology):
* The complex of ATG5 + ATG12 binds MAVS.
* MAVS binds TRAF3, TRADD, TRAF2 and TRAF6.
* TRADD binds TRAF3, TANK and the complex of FADD + RIPK1.
* TRAF3 binds TANK.
* TRAF2 activates MAP3K7.
* MAP3K7 indirectly activates NFKB1/RELA and MAPK13 group (MAPK13, MAPK14, MAPK11, MAPK12).
* NFKB1/RELA induces expression of 123231251 [IFNA] group (123231251 [IFNA], 123231252 [IFNA], 123231254 [IFNA], 123250404 [IFNA], 123250411 [IFNA], 123250422 [IFNA]), 123250431 [IFNB], IFNK, 123252152 [IL8], TNF, IL12A/IL12B and CXCL10/123252113 [CXCL10].
* TRAF6 activates MAP3K1.
* MAP3K1 indirectly activates NFKB1/RELA, MAPK9/MAPK8/MAPK10 and MAPK13 group.
* STING1 binds MAVS.
* SIKE1 inhibits IKBKE.
* DDX3X binds TBK1.
* PIN1 binds IRF3.
* IRF3 induces expression of 123231251 [IFNA] group, 123250431 [IFNB] and IFNK.
* ADAR inhibits RNA.
* DHX58 activates IFIH1.
* IFIH1 activates MAVS.
* TKFC inhibits IFIH1.
* RNF125 inhibits IFIH1 by ubiquitination.
* ZNFX1 activates MAVS.
* NLRX1 inhibits MAVS.
* 123253361 [OTUD5]/123256626 [OTUD5] inhibits TRAF3.
* The complex of TANK + AZI2 + 123255500 [TBKBP1] activates IKBKG.
* The complex of IKBKE + TBK1 + IKBKG activates IRF3 by phosphorylation.
* FADD activates the complex of 123240075 [CASP8]/123242697 [CASP8] + CASP10.
* The complex of 123240075 [CASP8]/123242697 [CASP8] + CASP10 indirectly activates the complex of CHUK + IKBKB + IKBKG.
* IKBKB phosphorylates NFKBIB/NFKBIA.
* NFKBIB/NFKBIA dissociates from NFKB1/RELA.

Genes:
* IFNK (123231237): interferon kappa [K05441]
* 123231251: interferon alpha-16-like [K05414]
* 123231252: interferon alpha-16-like [K05414]
* 123231254: interferon alpha-16-like [K05414]
* TRADD (123233277): tumor necrosis factor receptor type 1-associated DEATH domain protein [K03171]
* IKBKB (123233417): inhibitor of nuclear factor kappa-B kinase subunit beta [K07209; EC 2.7.11.10]
* CYLD (123233661): ubiquitin carboxyl-terminal hydrolase CYLD [K08601; EC 3.4.19.12]
* TRAF3 (123233879): TNF receptor-associated factor 3 [K03174]
* IL12B (123235575): interleukin-12 subunit beta [K05425]
* STING1 (123235645): stimulator of interferon genes protein [K12654]
* ATG12 (123235671): ubiquitin-like protein ATG12 isoform X1 [K08336]
* NFKBIA (123235754): NF-kappa-B inhibitor alpha [K04734]
* CHUK (123236476): inhibitor of nuclear factor kappa-B kinase subunit alpha [K04467; EC 2.7.11.10]
* ZNFX1 (123237129): NFX1-type zinc finger-containing protein 1 [K27391]
* TRAF2 (123237194): TNF receptor-associated factor 2 isoform X1 [K03173; EC 2.3.2.27]
* MAPK9 (123237465): mitogen-activated protein kinase 9 isoform X1 [K04440; EC 2.7.11.24]
* MAPK8 (123238271): mitogen-activated protein kinase 8 [K04440; EC 2.7.11.24]
* NLRX1 (123239112): NLR family member X1 [K12653]
* RNF125 (123239156): E3 ubiquitin-protein ligase RNF125 [K12170; EC 2.3.2.27]
* TANK (123239288): TRAF family member-associated NF-kappa-B activator isoform X1 [K12650]
* NFKBIB (123240049): NF-kappa-B inhibitor beta [K02581]
* 123240075: caspase-8-like [K04398; EC 3.4.22.61]
* RIPK1 (123240537): receptor-interacting serine/threonine-protein kinase 1 [K02861; EC 2.7.11.1]
* IFIH1 (123241463): interferon-induced helicase C domain-containing protein 1 [K12647; EC 5.6.2.6]
* CASP10 (123241894): caspase-10 [K04400; EC 3.4.22.63]
* IL12A (123242043): interleukin-12 subunit alpha [K05406]
* PIN1 (123242229): peptidyl-prolyl cis-trans isomerase NIMA-interacting 1 [K09578; EC 5.2.1.8]
* DDX3X (123242432): ATP-dependent RNA helicase DDX3X isoform X1 [K11594; EC 5.6.2.7]
* 123242697: caspase-8-like [K04398; EC 3.4.22.61]
* MAPK13 (123243860): mitogen-activated protein kinase 13 [K04441; EC 2.7.11.24]
* SIKE1 (123244109): suppressor of IKBKE 1 isoform X1 [K12656]
* IKBKE (123244187): inhibitor of nuclear factor kappa-B kinase subunit epsilon [K07211; EC 2.7.11.10]
* 123244298: E3 ubiquitin/ISG15 ligase TRIM25-like [K10652; EC 2.3.2.27]
* TRIM25 (123244361): E3 ubiquitin/ISG15 ligase TRIM25 isoform X1 [K10652; EC 2.3.2.27]
* TNF (123245100): tumor necrosis factor [K03156]
* MAPK14 (123245414): mitogen-activated protein kinase 14 isoform X1 [K04441; EC 2.7.11.24]
* MAP3K7 (123247552): mitogen-activated protein kinase kinase kinase 7 isoform X1 [K04427; EC 2.7.11.25]
* ATG5 (123247673): autophagy protein 5 [K08339]
* ADAR (123247778): double-stranded RNA-specific adenosine deaminase isoform X1 [K12968; EC 3.5.4.37]
* DHX58 (123248045): probable ATP-dependent RNA helicase DHX58 isoform X1 [K12649; EC 5.6.2.6]
* MAPK11 (123248655): mitogen-activated protein kinase 11 isoform X1 [K04441; EC 2.7.11.24]
* AZI2 (123248794): 5-azacytidine-induced protein 2 [K12651]
* TBK1 (123250320): serine/threonine-protein kinase TBK1 [K05410; EC 2.7.11.10]
* 123250404: interferon alpha-16-like [K05414]
* 123250411: interferon omega-1-like [K05414]
* 123250422: interferon omega-1-like [K05414]
* 123250431: interferon beta-like [K05415]
* MAPK12 (123250672): mitogen-activated protein kinase 12 isoform X1 [K04441; EC 2.7.11.24]
* MAPK10 (123251179): mitogen-activated protein kinase 10 isoform X1 [K04440; EC 2.7.11.24]
* RELA (123251290): transcription factor p65 isoform X1 [K04735]
* TRAF6 (123251329): TNF receptor-associated factor 6 [K03175; EC 2.3.2.27]
* MAP3K1 (123251773): mitogen-activated protein kinase kinase kinase 1 [K04416; EC 2.7.11.25]
* CXCL10 (123251843): C-X-C motif chemokine 10 [K12671]
* TKFC (123252053): triokinase/FMN cyclase [K00863; EC 2.7.1.28, 2.7.1.29, 4.6.1.15]
* 123252113: C-X-C motif chemokine 10-like [K12671]
* 123252152: interleukin-8-like [K10030]
* NFKB1 (123252239): nuclear factor NF-kappa-B p105 subunit [K02580]
* 123253361: OTU domain-containing protein 5-like isoform X1 [K12655; EC 3.4.19.12]
* IKBKG (123253779): NF-kappa-B essential modulator [K07210]
* 123255500: TANK-binding kinase 1-binding protein [K12652]
* ISG15 (123255608): ubiquitin-like protein ISG15 [K12159]
* MAVS (123256022): mitochondrial antiviral-signaling protein isoform X1 [K12648]
* IRF3 (123256113): interferon regulatory factor 3 [K05411]
* FADD (123256276): LOW QUALITY PROTEIN: FAS-associated death domain protein [K02373]
* 123256626: OTU domain-containing protein 5 [K12655; EC 3.4.19.12]

Compounds on the reference map, across all species:
RNA

Name of this pathway: RIG-I-like receptor signaling pathway - Gracilinanus agilis (agile gracile opossum)
KEGG pathway gas04622
Class: Organismal Systems > Immune system

Specific families of pattern recognition receptors are responsible for detecting viral pathogens and generating innate immune responses. Non-self RNA appearing in a cell as a result of intracellular viral replication is recognized by a family of cytosolic RNA helicases termed RIG-I-like receptors (RLRs). The RLR proteins include RIG-I, MDA5, and LGP2 and are expressed in both immune and nonimmune cells. Upon recognition of viral nucleic acids, RLRs recruit specific intracellular adaptor proteins to initiate signaling pathways that lead to the synthesis of type I interferon and other inflammatory cytokines, which are important for eliminating viruses.

Related pathways:
* MAPK signaling pathway; Ubiquitin mediated proteolysis; Apoptosis; JAK-STAT signaling pathway
